# Propanoate metabolism - Janthinobacterium lividum
KEGG pathway jlv00640
Organism: Janthinobacterium lividum (Prokaryotes > Bacteria > Betaproteobacteria > Janthinobacterium)
Derived from the reference map by orthology, which does not show that the pathway is active here.
Class: Metabolism > Carbohydrate metabolism

[Methylcitrate cycle (module M00982, complete in this genome)]
1. Oxaloacetate + Propanoyl-CoA <=> 2-Methylcitrate. 2-Methylcitrate + CoA <=> Propanoyl-CoA + Oxaloacetate + H2O (R00931, EC 2.3.3.5). Catalysed by 2-methylcitrate synthase: prpC (G3257_19195).
2. 2-Methylcitrate => 2-Methyl-trans-aconitate. 2-Methylcitrate <=> 2-Methyl-trans-aconitate + H2O (R11263, EC 4.2.1.117). Catalysed by 2-methylcitrate dehydratase (2-methyl-trans-aconitate forming): acnD (G3257_19190).
3. 2-Methyl-trans-aconitate <=> (Z)-But-2-ene-1,2,3-tricarboxylate (R11264, EC 5.3.3.-). Catalysed by 2-methylaconitate isomerase: prpF (G3257_19185).
4. (Z)-But-2-ene-1,2,3-tricarboxylate <=> (2S,3R)-3-Hydroxybutane-1,2,3-tricarboxylate. (2S,3R)-3-Hydroxybutane-1,2,3-tricarboxylate <=> (Z)-But-2-ene-1,2,3-tricarboxylate + H2O (R04425, EC 4.2.1.99). Catalysed by aconitate hydratase A / 2-methylisocitrate dehydratase: acnA (G3257_22150).
5. (2S,3R)-3-Hydroxybutane-1,2,3-tricarboxylate <=> Succinate. (2S,3R)-3-Hydroxybutane-1,2,3-tricarboxylate <=> Pyruvate + Succinate (R00409, EC 4.1.3.30). Catalysed by isocitrate/methylisocitrate lyase: G3257_06905; methylisocitrate lyase: prpB (G3257_19200).
6. Succinate => Fumarate. Quinone + Succinate <=> Hydroquinone + Fumarate (R02164, EC 1.3.5.1). Catalysed by succinate dehydrogenase flavoprotein subunit: G3257_22115; succinate dehydrogenase iron-sulfur subunit: G3257_22110; succinate dehydrogenase cytochrome b subunit: sdhC (G3257_22125); succinate dehydrogenase membrane anchor subunit: sdhD (G3257_22120).
7. Fumarate => (S)-Malate. (S)-Malate <=> Fumarate + H2O (R01082, EC 4.2.1.2). Catalysed by fumarate hydratase, class I: G3257_06840; fumarate hydratase, class II: fumC (G3257_07460).
8. (S)-Malate => Oxaloacetate. (S)-Malate + NAD+ <=> Oxaloacetate + NADH + H+ (R00342, EC 1.1.1.37). Catalysed by malate dehydrogenase: G3257_22135. Alternatively: (S)-Malate + Quinone <=> Oxaloacetate + Hydroquinone (R00361, EC 1.1.5.4). Catalysed by malate dehydrogenase (quinone): mqo (G3257_25915).

[Further reactions]
  Propanoyl-CoA <=> Propenoyl-CoA. Electron-transferring flavoprotein + Propanoyl-CoA <=> Reduced electron-transferring flavoprotein + Propenoyl-CoA (R04432, EC 1.3.8.1). Catalysed by butyryl-CoA dehydrogenase: G3257_00770.
  3-Oxopropanoate => Acetyl-CoA. 3-Oxopropanoate + CoA + NAD+ <=> Acetyl-CoA + CO2 + NADH + H+ (R00705, EC 1.2.1.18, 1.2.1.27). Catalysed by malonate-semialdehyde dehydrogenase (acetylating) / methylmalonate-semialdehyde dehydrogenase: G3257_06240, G3257_12790, G3257_13010, G3257_27570.
  3-Oxopropanoate => Acetyl-CoA. 3-Oxopropanoate + CoA + NADP+ <=> Acetyl-CoA + CO2 + NADPH + H+ (R00706, EC 1.2.1.18). Catalysed by malonate-semialdehyde dehydrogenase (acetylating) / methylmalonate-semialdehyde dehydrogenase: G3257_06240, G3257_12790, G3257_13010, G3257_27570.
  Propanoyl-CoA <=> Propionyladenylate. Propionyladenylate + CoA <=> AMP + Propanoyl-CoA (R00926, EC 6.2.1.1, 6.2.1.17). Catalysed by acetyl-CoA synthetase: acs (G3257_06850); propionyl-CoA synthetase: G3257_19170.
  Propionyladenylate <=> Propanoate. ATP + Propanoate <=> Diphosphate + Propionyladenylate (R01354, EC 6.2.1.1, 6.2.1.17). Catalysed by acetyl-CoA synthetase: acs; propionyl-CoA synthetase: G3257_19170.
  Propanoyl phosphate <=> Propanoyl-CoA. Propanoyl-CoA + Orthophosphate <=> Propanoyl phosphate + CoA (R00921, EC 2.3.1.8). Catalysed by phosphate acetyltransferase: pta (G3257_10420), G3257_26120.
  Enzyme N6-(dihydrolipoyl)lysine => Enzyme N6-(lipoyl)lysine. Enzyme N6-(dihydrolipoyl)lysine + NAD+ <=> Enzyme N6-(lipoyl)lysine + NADH + H+ (R07618, EC 1.8.1.4). Catalysed by dihydrolipoyl dehydrogenase: G3257_00460, lpdA (G3257_22060), lpdA (G3257_24245).
  Propanoate <=> Propanoyl phosphate. ATP + Propanoate <=> ADP + Propanoyl phosphate (R01353, EC 2.7.2.1). Catalysed by acetate kinase: G3257_26115.
  3-Oxopropanoate <=> beta-Alanine. L-Alanine + 3-Oxopropanoate <=> Pyruvate + beta-Alanine (R00907, EC 2.6.1.18). Catalysed by beta-alanine--pyruvate transaminase: G3257_06235.
  Acetyl-CoA => Malonyl-CoA. ATP + Acetyl-CoA + HCO3- <=> ADP + Orthophosphate + Malonyl-CoA (R00742, EC 6.4.1.2). Catalysed by acetyl-CoA carboxylase, biotin carboxylase subunit: accC (G3257_25765); acetyl-CoA carboxylase carboxyl transferase subunit alpha: G3257_11355; acetyl-CoA carboxylase carboxyl transferase subunit beta: G3257_22620; acetyl-CoA carboxylase biotin carboxyl carrier protein: G3257_25760.
  (S)-Methylmalonate semialdehyde => Propanoyl-CoA. (S)-Methylmalonate semialdehyde + CoA + NAD+ <=> Propanoyl-CoA + CO2 + NADH + H+ (R00935, EC 1.2.1.27). Catalysed by malonate-semialdehyde dehydrogenase (acetylating) / methylmalonate-semialdehyde dehydrogenase: G3257_06240, G3257_12790, G3257_13010, G3257_27570.
  Succinate <=> Succinyl-CoA. ATP + Succinate + CoA <=> ADP + Orthophosphate + Succinyl-CoA (R00405, EC 6.2.1.5). Catalysed by succinyl-CoA synthetase alpha subunit: sucD (G3257_26950); succinyl-CoA synthetase beta subunit: sucC (G3257_26955).
  Glycerone phosphate => Methylglyoxal. Glycerone phosphate <=> Methylglyoxal + Orthophosphate (R01016, EC 4.2.3.3). Catalysed by methylglyoxal synthase: G3257_24755.
  Methylglyoxal => Hydroxyacetone. Methylglyoxal + NADPH + H+ <=> Hydroxyacetone + NADP+ (R02528, EC 1.1.1.-). Catalysed by NADP-dependent alcohol dehydrogenase: G3257_03945, G3257_21030.

[Modules complete in this genome]
  Methylcitrate cycle (M00982)
